One subsystem of PanModelwithfullOG (Yeast-Species-GEMs, pan), a genome-scale metabolic model of Saccharomyces cerevisiae S288C: 4 reactions and 12 genes.

- ATP => 3',5'-cyclic AMP + diphosphate in the cytoplasm. adenylate cyclase (EC 4.6.1.1), encoded by CYR1 or yHMPu5000034760_Lipomyces_kononenkoae@Seq_5659.
- 2 hydrogen peroxide => 2 H2O + oxygen in the peroxisome. catalase (EC 1.11.1.6), encoded by CTA1 or yHAB166_Kazachstania_yakushimaensis@Seq_1553 or yHMPu5000035261_Candida_ponderosae@Seq_2927.
- H2O + NAD => ADP-ribose + H+ + nicotinamide in the nucleus. NAD nucleosidase nuclear (EC 3.5.1.-), encoded by Lachancea_waltii@Seq_1734 or SIR2 or HST4 or HST3 or HST2 or yHAB159_Kazachstania_solicola@Seq_3930.
- H2O + nicotinamide => ammonium + nicotinate in the cytoplasm. nicotinamidase (EC 3.5.1.19), encoded by PNC1.

Subsystem: Longevity regulating pathway - multiple species